A KEGG organism pathway
Organism: Ruegeria conchae (Prokaryotes > Bacteria > Alphaproteobacteria > Ruegeria)
The steps and any description are KEGG's general ones. This genome's genes are matched to them by orthology.

Reaction sequence 1
1. L-Tyrosine <=> 3-(4-Hydroxyphenyl)pyruvate. L-Tyrosine + 2-Oxoglutarate <=> 3-(4-Hydroxyphenyl)pyruvate + L-Glutamate (R00734, EC 2.6.1.1, 2.6.1.9). Catalysed by aspartate aminotransferase: K3740_06060; aspartate aminotransferase: K3740_18810; histidinol-phosphate aminotransferase: K3740_04905, hisC (K3740_13600), K3740_13850, K3740_22470.
2. 3-(4-Hydroxyphenyl)pyruvate => Homogentisate. 3-(4-Hydroxyphenyl)pyruvate + Oxygen <=> Homogentisate + CO2 (R02521, EC 1.13.11.27). Catalysed by 4-hydroxyphenylpyruvate dioxygenase: hppD (K3740_06865).
3. Homogentisate => 4-Maleylacetoacetate. Homogentisate + Oxygen <=> 4-Maleylacetoacetate (R02519, EC 1.13.11.5). Catalysed by homogentisate 1,2-dioxygenase: hmgA (K3740_03695).
4. 4-Maleylacetoacetate <=> 4-Fumarylacetoacetate (R03181, EC 5.2.1.2). Catalysed by maleylacetoacetate isomerase: maiA (K3740_03655).
5. 4-Fumarylacetoacetate => Acetoacetate + Fumarate. Acetoacetate + Fumarate <=> 4-Fumarylacetoacetate + H2O (R01364, EC 3.7.1.2). Catalysed by fumarylacetoacetase: fahA (K3740_03685); fumarylacetoacetate (FAA) hydrolase: K3740_03110.

Reaction sequence 2 (genes listed for only part of it)
1. 3,4-Dihydroxyphenylacetate <=> 2-Hydroxy-5-carboxymethylmuconate semialdehyde. 3,4-Dihydroxyphenylacetate + Oxygen <=> 2-Hydroxy-5-carboxymethylmuconate semialdehyde (R03303, EC 1.13.11.15). Catalysed by 3,4-dihydroxyphenylacetate 2,3-dioxygenase: hpaD (K3740_22695).
2. 2-Hydroxy-5-carboxymethylmuconate semialdehyde <=> 5-Carboxymethyl-2-hydroxymuconate. 2-Hydroxy-5-carboxymethylmuconate semialdehyde + NAD+ + H2O <=> 5-Carboxymethyl-2-hydroxymuconate + NADH + H+ (R04418, EC 1.2.1.60). Catalysed by 5-carboxymethyl-2-hydroxymuconic-semialdehyde dehydrogenase: hpaE (K3740_22690).
3. 5-Carboxymethyl-2-hydroxymuconate <=> 5-Carboxy-2-oxohept-3-enedioate (R04379, EC 5.3.3.10). Catalysed by 5-carboxymethyl-2-hydroxymuconate isomerase: K3740_22685.
4. 5-Carboxy-2-oxohept-3-enedioate => 2-Hydroxyhepta-2,4-dienedioate. Reaction R04380. No gene is listed for this step.
5. 2-Hydroxyhepta-2,4-dienedioate <=> 2-Oxohept-3-enedioate. Reaction R04134. No gene is listed for this step.

Further reactions
3,4-Dihydroxy-L-phenylalanine => Dopamine. 3,4-Dihydroxy-L-phenylalanine <=> Dopamine + CO2 (R02080, EC 4.1.1.28). Catalysed by aromatic-L-amino-acid/L-tryptophan decarboxylase: K3740_16575, K3740_17880.
L-Tyrosine => Tyramine. L-Tyrosine <=> Tyramine + CO2 (R00736, EC 4.1.1.28). Catalysed by aromatic-L-amino-acid/L-tryptophan decarboxylase: K3740_16575, K3740_17880.
3-Fumarylpyruvate => Pyruvate + Fumarate. 3-Fumarylpyruvate + H2O <=> Fumarate + Pyruvate (R01085, EC 3.7.1.20). Catalysed by fumarylpyruvate hydrolase: K3740_03950.
2-Hydroxyhepta-2,4-dienedioate => 2,4-Dihydroxyhept-2-enedioate. 2-Hydroxyhepta-2,4-dienedioate + H2O <=> 2,4-Dihydroxyhept-2-enedioate (R06897, EC 4.2.1.-). Catalysed by 2-oxo-hept-3-ene-1,7-dioate hydratase: hpaH (K3740_22705).
2,4-Dihydroxyhept-2-enedioate => Succinate semialdehyde. Succinate semialdehyde + Pyruvate <=> 2,4-Dihydroxyhept-2-enedioate (R01647, EC 4.1.2.52). Catalysed by 4-hydroxy-2-oxoheptanedioate aldolase: K3740_22710.
Succinate semialdehyde => Succinate. Succinate semialdehyde + NAD+ + H2O <=> Succinate + NADH + H+ (R00713, EC 1.2.1.16). Catalysed by succinate-semialdehyde dehydrogenase / glutarate-semialdehyde dehydrogenase: K3740_15020, K3740_17910.
Succinate semialdehyde => Succinate. Succinate semialdehyde + NADP+ + H2O <=> Succinate + NADPH + H+ (R00714, EC 1.2.1.16, 1.2.1.79). Catalysed by succinate-semialdehyde dehydrogenase / glutarate-semialdehyde dehydrogenase: K3740_15020, K3740_17910.
2-Oxohept-3-enedioate => 2,4-Dihydroxyhept-2-enedioate. 2-Oxohept-3-enedioate + H2O <=> 2,4-Dihydroxyhept-2-enedioate (R04132, EC 4.2.1.-). Catalysed by 2-oxo-hept-3-ene-1,7-dioate hydratase: hpaH.
3,4-Dihydroxyphenylethyleneglycol <=> 3,4-Dihydroxymandelaldehyde. 3,4-Dihydroxyphenylethyleneglycol + NAD+ <=> 3,4-Dihydroxymandelaldehyde + NADH + H+ (R04880, EC 1.1.1.1). Catalysed by S-(hydroxymethyl)glutathione dehydrogenase / alcohol dehydrogenase: K3740_14615, K3740_17105.

The pathway described above: Tyrosine metabolism - Ruegeria conchae
KEGG pathway rcon00350
Class: Metabolism > Amino acid metabolism
